One subsystem of EMBL GEMs Aequorivita viscosa CGMCC 1 11023, a genome-scale metabolic model of Aequorivita viscosa CGMCC 1 11023: 6 reactions.
The model file names no subsystems; reactions are grouped by the subsystem or pathway that their identifiers have in BiGG, VMH, KEGG or MetaCyc, so a group may be only a fragment of its pathway.

- (R)-3-Hydroxydodecanoyl-[acyl-carrier protein] + CoA <-> Acyl carrier protein + (R)-3-Hydroxydodecanoyl-CoA in the cytosol. 3 Hydroxyacyl ACPCoA Transacylase, no gene assigned.
- (R)-3-Hydroxytetradecanoyl-[acyl-carrier protein] + CoA <-> Acyl carrier protein + (R)-3-hydroxytetradecanoyl-coa in the cytosol. 3 Hydroxyacyl ACPCoA Transacylase, no gene assigned.
- (R)-3-Hydroxyoctanoyl-[acyl-carrier protein] + CoA <-> Acyl carrier protein + (R)-Hydroxyoctanoyl-CoA in the cytosol. 3 Hydroxyacyl ACPCoA Transacylase, no gene assigned.
- 3-Oxooctanoyl-CoA + H+ + NADPH <-> NADP+ + (R)-Hydroxyoctanoyl-CoA in the cytosol. 3R  3 Hydroxyacyl CoANADP oxidoreductase (EC 1.1.1.36), no gene assigned.
- 3-Oxotetradecanoyl-CoA + H+ + NADPH <-> NADP+ + (R)-3-hydroxytetradecanoyl-coa in the cytosol. 3R  3 Hydroxyacyl CoANADP oxidoreductase (EC 1.1.1.36), no gene assigned.
- 3-Oxododecanoyl-CoA + H+ + NADPH <-> NADP+ + (R)-3-Hydroxydodecanoyl-CoA in the cytosol. R  Hydroxyacyl CoANADP oxidoreductase, no gene assigned.

Subsystem: PHAs Metabolism